Styrene degradation - Paremcibacter congregatus
KEGG pathway ecog00643
Organism: Paremcibacter congregatus (Prokaryotes > Bacteria > Alphaproteobacteria > Paremcibacter)
The steps and any description are KEGG's general ones. This genome's genes are matched to them by orthology.
Class: Metabolism > Xenobiotics biodegradation and metabolism

Reactions
- 4-Maleylacetoacetate <=> 4-Fumarylacetoacetate (R03181, EC 5.2.1.2). Catalysed by maleylacetoacetate isomerase: maiA (FIV45_00740).
- 4-Fumarylacetoacetate => Fumarate + Acetoacetate. Acetoacetate + Fumarate <=> 4-Fumarylacetoacetate + H2O (R01364, EC 3.7.1.2). Catalysed by fumarylacetoacetate (FAA) hydrolase: FIV45_00735.
- Acrylamide => Acrylic acid. Acrylic acid + Ammonia <=> Acrylamide + H2O (R05551, EC 3.5.1.4). Catalysed by amidase: FIV45_03405, FIV45_12485.
- Phenylacetaldehyde => Phenylacetic acid. Phenylacetaldehyde + NAD+ + H2O <=> Phenylacetic acid + NADH + H+ (R02536, EC 1.2.1.39). Catalysed by phenylacetaldehyde dehydrogenase: FIV45_14155, FIV45_17140.
- 2-Phenylacetamide => Phenylacetic acid. 2-Phenylacetamide + H2O <=> Phenylacetic acid + Ammonia (R02540, EC 3.5.1.4). Catalysed by amidase: FIV45_03405, FIV45_12485.
